A KEGG organism pathway
Organism: Leptotrichia buccalis (Prokaryotes > Bacteria > Fusobacteriota > Leptotrichia)
Projected from a reference pathway through KEGG orthologs, so not all of it need apply to this organism.

Interactions and regulation (reference wiring, genes placed by orthology)
- Lebu_0748 [ptsI] activates Lebu_2196 [ptsH]/Lebu_0368 [ptsH] by phosphorylation.
- Lebu_2196 [ptsH]/Lebu_0368 [ptsH] activates Lebu_1372 [crr], Lebu_1491 [scrA]/Lebu_1906 [scrA], Lebu_2238 [bglF], the complex of Lebu_0589 [lacE] + Lebu_0588 [lacF], the complex of Lebu_0833 [celB] + Lebu_0834 [celA] + Lebu_0836 [celC], the complex of Lebu_0455 [manZ]/Lebu_2293 [manZ] + Lebu_0456 [manY]/Lebu_2294 [manY] + Lebu_0457 [manX]/Lebu_2295 [manX], the complex of Lebu_1005 [ulaA] + Lebu_1003 [ulaC] + Lebu_1004 [ulaB] and Lebu_1946 [ptsG] by phosphorylation.
- Lebu_1372 [crr] is linked to D-Glucose 6-phosphate (relation type not given).
- The complex of Lebu_0455 [manZ]/Lebu_2293 [manZ] + Lebu_0456 [manY]/Lebu_2294 [manY] + Lebu_0457 [manX]/Lebu_2295 [manX] is linked to D-Mannose 6-phosphate (relation type not given).
- Lebu_1946 [ptsG] is linked to D-Glucose 6-phosphate (relation type not given).
- Lebu_1372 [crr] is linked to Maltose 6'-phosphate/D-Glucose 6-phosphate (relation type not given).
- Lebu_2238 [bglF] is linked to Arbutin 6-phosphate/Salicin 6-phosphate (relation type not given).
- Lebu_1491 [scrA]/Lebu_1906 [scrA] is linked to Sucrose 6-phosphate (relation type not given).
- Lebu_1372 [crr] is linked to Arbutin 6-phosphate/Salicin 6-phosphate/6-Phospho-beta-D-glucosyl-(1,4)-D-glucose (relation type not given).
- Lebu_1372 [crr] is linked to N-Acetylmuramic acid 6-phosphate (relation type not given).
- Lebu_1372 [crr] is linked to alpha,alpha'-Trehalose 6-phosphate (relation type not given).
- The complex of Lebu_0589 [lacE] + Lebu_0588 [lacF] is linked to Lactose 6'-phosphate (relation type not given).
- The complex of Lebu_1005 [ulaA] + Lebu_1003 [ulaC] + Lebu_1004 [ulaB] is linked to L-Ascorbate 6-phosphate (relation type not given).
- The complex of Lebu_0833 [celB] + Lebu_0834 [celA] + Lebu_0836 [celC] is linked to N,N'-Diacetylchitobiose 6'-phosphate/6-Phospho-beta-D-glucosyl-(1,4)-D-glucose (relation type not given).
- Lebu_2196 [ptsH]/Lebu_0368 [ptsH] activates Lebu_0567 [fruA] by phosphorylation.
- D-Glucose is linked to Lebu_1372 [crr] (relation type not given).
- D-Mannose is linked to the complex of Lebu_0455 [manZ]/Lebu_2293 [manZ] + Lebu_0456 [manY]/Lebu_2294 [manY] + Lebu_0457 [manX]/Lebu_2295 [manX] (relation type not given).
- Lebu_0566 [fruK] is linked to beta-D-Fructose 1,6-bisphosphate (relation type not given).
- Maltose/D-Glucose is linked to Lebu_1372 [crr] (relation type not given).
- D-Glucose/D-Glucoside is linked to Lebu_1946 [ptsG] (relation type not given).
- Sucrose is linked to Lebu_1491 [scrA]/Lebu_1906 [scrA] (relation type not given).
- Arbutin/Salicin is linked to Lebu_2238 [bglF] (relation type not given).
- Arbutin/Salicin/Cellobiose is linked to Lebu_1372 [crr] (relation type not given).
- Nitrogen is linked to Lebu_0857 [ptsN]/Lebu_1475 [ptsN] (relation type not given).
- alpha,alpha-Trehalose is linked to Lebu_1372 [crr] (relation type not given).
- N-Acetylmuramate is linked to Lebu_1372 [crr] (relation type not given).
- Lactose is linked to the complex of Lebu_0589 [lacE] + Lebu_0588 [lacF] (relation type not given).
- Ascorbate is linked to the complex of Lebu_1005 [ulaA] + Lebu_1003 [ulaC] + Lebu_1004 [ulaB] (relation type not given).
- Cellobiose/Chitobiose is linked to the complex of Lebu_0833 [celB] + Lebu_0834 [celA] + Lebu_0836 [celC] (relation type not given).

Genes
- Lebu_0748: phosphoenolpyruvate-protein phosphotransferase [K08483; EC 2.7.3.9]
- Lebu_2196: phosphocarrier, HPr family [K02784]
- Lebu_0368: phosphocarrier, HPr family [K02784]
- Lebu_1946: PTS system, glucose subfamily, IIA subunit [K20118; EC 2.7.1.199]
- Lebu_1372: PTS system, glucose subfamily, IIA subunit [K02777; EC 2.7.1.-]
- Lebu_1491: sucrose-6-phosphate hydrolase [K02810; EC 2.7.1.211]
- Lebu_1906: PTS system, sucrose-specific IIBC subunit [K02810; EC 2.7.1.211]
- Lebu_2238: PTS system, beta-glucoside-specific IIABC subunit [K02757; EC 2.7.1.-]
- Lebu_1527: PTS system, alpha-glucoside-specific IIBC subunit [K02750; EC 2.7.1.208, 2.7.1.-]
- Lebu_0588: PTS system, lactose-specific IIa component [K02786; EC 2.7.1.207]
- Lebu_0589: PTS system, lactose-specific IIC subunit [K02788; EC 2.7.1.207]
- Lebu_0836: phosphotransferase system PTS lactose/cellobiose-specific IIA subunit [K02759; EC 2.7.1.196, 2.7.1.205]
- Lebu_0834: phosphotransferase system lactose/cellobiose-specific IIB subunit [K02760; EC 2.7.1.196, 2.7.1.205]
- Lebu_0833: PTS system, cellobiose-specific IIC subunit [K02761]
- Lebu_0457: PTS system, mannose/fructose/sorbose family, IIA subunit [K02794; EC 2.7.1.191]
- Lebu_2295: PTS system, mannose/fructose/sorbose family, IIB subunit [K02794; EC 2.7.1.191]
- Lebu_0456: phosphotransferase system PTS sorbose-specific IIC subunit [K02795]
- Lebu_2294: PTS system, mannose/fructose/sorbose family, IIC subunit [K02795]
- Lebu_0455: PTS system, mannose/fructose/sorbose family, IID subunit [K02796]
- Lebu_2293: PTS system, mannose/fructose/sorbose family, IID subunit [K02796]
- Lebu_1003: putative PTS IIA-like nitrogen-regulatory protein PtsN [K02821; EC 2.7.1.194]
- Lebu_1004: phosphotransferase system lactose/cellobiose-specific IIB subunit [K02822; EC 2.7.1.194]
- Lebu_1005: putative sugar-specific permease SgaT/UlaA [K03475]
- Lebu_0567: PTS system, fructose subfamily, IIC subunit [K02770; EC 2.7.1.202]
- Lebu_0566: 1-phosphofructokinase [K00882; EC 2.7.1.56]
- Lebu_0857: putative PTS IIA-like nitrogen-regulatory protein PtsN [K02806; EC 2.7.1.-]
- Lebu_1475: putative PTS IIA-like nitrogen-regulatory protein PtsN [K02806; EC 2.7.1.-]

The pathway described above: Phosphotransferase system (PTS) - Leptotrichia buccalis
KEGG pathway lba02060
Class: Environmental Information Processing > Membrane transport

The phosphoenolpyruvate (PEP)-dependent phosphotransferase system (PTS) is a major mechanism used by bacteria for uptake of carbohydrates, particularly hexoses, hexitols, and disaccharides, where the source of energy is from PEP. The PTS consists of two general components, enzyme I (EI) and histidine phosphocarrier protein (HPr), and of membrane-bound sugar specific permeases (enzymes II). Each enzyme II (EII) complex consists of one or two hydrophobic integral membrane domains (domains C and D) and two hydrophilic domains (domains A and B). EII complexes may exist as distinct proteins or as a single multidomain protein. The PTS catalyzes the uptake of carbohydrates and their conversion into their respective phosphoesters during transport. There are four successive phosphoryl transfers in the PTS. Initial autophosphorylation of EI, using PEP as a substrate, is followed by transfer of the phosphoryl group from EI to HPr. EIIA catalyzes the self-phosphoryl transfer from HPr after which the phosphoryl group is transferred to histidine or cysteine residues of EIIB. The sugar is transported through the membrane-bound EIIC and is phosphorylated by the appropriate sugar-specific EIIB.
